Organism: Brachybacterium faecium DSM 4810, genome GCF_000023405.1 (Actinomycetota); 1 of 15 orthologous groups of one pathway present.

- NuoL, Membrane H+-translocase/NADH:ubiquinone oxidoreductase subunit 5 (chain L)/Multisubunit Na+/H+ antiporter, MnhA subunit (COG1009; EC 7.1.1.2): BFAE_RS12510 (WP_015776506.1, 981 aa)
  a ubiquinone + NADH + 5 H(+)(in) = a ubiquinol + NAD(+) + 4 H(+)(out)
Not found in this genome: NuoB (COG0377), NuoD (COG0649), NuoK (COG0713), NuoA (COG0838), NuoJ (COG0839), NuoC (COG0852), NuoH (COG1005), NuoN (COG1007), NuoM (COG1008), NuoG (COG1034), NuoI (COG1143), NuoF (COG1894), NuoE (COG1905), NDUFA12 (COG3761)

Pathway or system: NADH dehydrogenase.
